Pentose phosphate pathway in Litoreibacter ascidiaceicola

Class: Carbohydrate degradation. Proteins placed by automatic annotation (unreviewed entries).

Sub-pathway: D-ribose 5-phosphate from D-ribulose 5-phosphate (non-oxidative stage)
Step 1 of 1: ribose-5-phosphate isomerase (EC 5.3.1.6). Genes: rpiA (SAMN05444273_101371, A0A1M4TCA8)
  aldehydo-D-ribose 5-phosphate = D-ribulose 5-phosphate [RHEA:14657]

Sub-pathway: D-glyceraldehyde 3-phosphate and beta-D-fructose 6-phosphate from D-ribose 5-phosphate and D-xylulose 5-phosphate (non-oxidative stage)
Step 2 of 3: transaldolase (EC 2.2.1.2). Genes: tal (SAMN05444273_103355, A0A1M4XZ64)
  D-sedoheptulose 7-phosphate + D-glyceraldehyde 3-phosphate = D-erythrose 4-phosphate + beta-D-fructose 6-phosphate [RHEA:17053]

Sub-pathway: D-ribulose 5-phosphate from D-glucose 6-phosphate (oxidative stage)
Step 1 of 3: glucose-6-phosphate dehydrogenase (NADP(+)) (EC 1.1.1.49); glucose-6-phosphate dehydrogenase [NAD(P)(+)] (EC 1.1.1.363). Genes: zwf (SAMN05444273_10142, A0A1M4SE45)
  D-glucose 6-phosphate + NADP(+) = 6-phospho-D-glucono-1,5-lactone + NADPH + H(+) [RHEA:15841]
Step 2 of 3: 6-phosphogluconolactonase (EC 3.1.1.31). Genes: pgl (SAMN05444273_10141, A0A1M4SE21)
  6-phospho-D-glucono-1,5-lactone + H2O = 6-phospho-D-gluconate + H(+) [RHEA:12556]
Step 3 of 3: phosphogluconate dehydrogenase (NADP(+)-dependent, decarboxylating) (EC 1.1.1.44). Genes: SAMN05444273_10399 (A0A1M4XA00)
  6-phospho-D-gluconate + NADP(+) = D-ribulose 5-phosphate + CO2 + NADPH [RHEA:10116]
